Tyrosine metabolism in Bacteroides faecis ERR1022362
Subsystem of AGORA2 Bacteroides faecis ERR1022362, a genome-scale metabolic model of Bacteroides faecis ERR1022362, version 2.01. It holds 3 reactions and 7 genes.

- NAD+ + Prephenate → 3-(4-hydroxyphenyl)pyruvate + CO2 + NADH in the cytosol. prephenate dehydrogenase (EC 1.3.1.12), encoded by ERR1022362.contigs.RAST.CDS.4534.
- 2-Oxoglutarate + L-tyrosine ⇌ 3-(4-hydroxyphenyl)pyruvate + L-glutamate in the cytosol. Tyrosine Transaminase (EC 2.6.1.1, 2.6.1.5, 2.6.1.57, 2.6.1.9), encoded by (ERR1022362.contigs.RAST.CDS.3590 or ERR1022362.contigs.RAST.CDS.4536 or ERR1022362.contigs.RAST.CDS.148 or ERR1022362.contigs.RAST.CDS.3991 or ERR1022362.contigs.RAST.CDS.2098) or ERR1022362.contigs.RAST.CDS.4536 or (ERR1022362.contigs.RAST.CDS.4129 and unknown gene).
- NADP+ + Prephenate → 3-(4-hydroxyphenyl)pyruvate + CO2 + NADPH in the cytosol. PrephenateNADP+ oxidoreductase(decarboxylating) (EC 1.3.1.13), encoded by ERR1022362.contigs.RAST.CDS.4534.

Genes: ERR1022362.contigs.RAST.CDS.4534, ERR1022362.contigs.RAST.CDS.3590, ERR1022362.contigs.RAST.CDS.4536, ERR1022362.contigs.RAST.CDS.148, ERR1022362.contigs.RAST.CDS.3991, ERR1022362.contigs.RAST.CDS.2098, ERR1022362.contigs.RAST.CDS.4129